Protein translocation > chloroplast > thylakoid membrane Sec1 translocation system > component SecA1
Lolium perenne, MapMan bin assignment (PLAZA 5.0)

Identifier: 23.1.5.1
Parent bin: Protein translocation > chloroplast > thylakoid membrane Sec1 translocation system

Genes assigned to this bin (1):
- V3.Lp_chr3_0G11192
